MapMan bin: Secondary metabolism > terpenoids > carotenoid biosynthesis > carotenes > phytoene desaturase (PDS)
Species: Beta vulgaris
Database: MapMan bin assignment (PLAZA 5.0)
Identifier: 9.1.6.1.2
Parent bin: Secondary metabolism > terpenoids > carotenoid biosynthesis > carotenes

Genes assigned to this bin (1):
- EL10Ac7g18238
